Pathway: Inositol phosphate metabolism - Diaphorobacter aerolatus
KEGG pathway daer00562
Organism: Diaphorobacter aerolatus (Prokaryotes > Bacteria > Betaproteobacteria > Diaphorobacter)
Derived from the reference map by orthology, which does not show that the pathway is active here.
Class: Metabolism > Carbohydrate metabolism

Reactions
* 3-Oxopropanoate => Acetyl-CoA. 3-Oxopropanoate + CoA + NAD+ <=> Acetyl-CoA + CO2 + NADH + H+ (R00705, EC 1.2.1.18, 1.2.1.27). Catalysed by malonate-semialdehyde dehydrogenase (acetylating) / methylmalonate-semialdehyde dehydrogenase: H9K75_01820.
* 3-Oxopropanoate => Acetyl-CoA. 3-Oxopropanoate + CoA + NADP+ <=> Acetyl-CoA + CO2 + NADPH + H+ (R00706, EC 1.2.1.18). Catalysed by malonate-semialdehyde dehydrogenase (acetylating) / methylmalonate-semialdehyde dehydrogenase: H9K75_01820.
* Glycerone phosphate => D-Glyceraldehyde 3-phosphate. D-Glyceraldehyde 3-phosphate <=> Glycerone phosphate (R01015, EC 5.3.1.1). Catalysed by triosephosphate isomerase (TIM): H9K75_18575.
